7,8-dihydroneopterin triphosphate biosynthesis in Lotus japonicus

Class: Cofactor biosynthesis. Proteins placed by automatic annotation (unreviewed entries).

Other members. Genes: I3T069
